# One carbon pool by folate - Nocardioides aquaticus
KEGG pathway naqu00670
Organism: Nocardioides aquaticus (Prokaryotes > Bacteria > Actinomycetota > Nocardioides)
Genes are placed on KEGG's reference pathway by orthology. The organism may not use every step.
Class: Metabolism > Metabolism of cofactors and vitamins

C1-unit interconversion, prokaryotes (module M00140, partly present)
(1) Tetrahydrofolate <=> 5,10-Methylenetetrahydrofolate. 5,10-Methylenetetrahydrofolate + Glycine + H2O <=> Tetrahydrofolate + L-Serine (R00945, EC 2.1.2.1). Catalysed by glycine hydroxymethyltransferase: glyA (ENKNEFLB_02910).
(2) 5,10-Methylenetetrahydrofolate <=> 5,10-Methenyltetrahydrofolate. 5,10-Methylenetetrahydrofolate + NADP+ <=> 5,10-Methenyltetrahydrofolate + NADPH (R01220, EC 1.5.1.5). Catalysed by methylenetetrahydrofolate dehydrogenase (NADP+) / methenyltetrahydrofolate cyclohydrolase: folD (ENKNEFLB_01181).
(3) 5,10-Methenyltetrahydrofolate <=> 10-Formyltetrahydrofolate. 5,10-Methenyltetrahydrofolate + H2O <=> 10-Formyltetrahydrofolate + H+ (R01655, EC 3.5.4.9). Catalysed by methylenetetrahydrofolate dehydrogenase (NADP+) / methenyltetrahydrofolate cyclohydrolase: folD.
(4) 10-Formyltetrahydrofolate <=> Tetrahydrofolate. Reaction R00943. No gene is listed for this step.

Further reactions
- 5-Methyltetrahydrofolate <=> Tetrahydrofolate. 5-Methyltetrahydrofolate + L-Homocysteine <=> Tetrahydrofolate + L-Methionine (R00946, EC 2.1.1.13). Catalysed by 5-methyltetrahydrofolate--homocysteine methyltransferase: metH (ENKNEFLB_02418).
- Tetrahydrofolate <=> 5,10-Methylenetetrahydrofolate. [Protein]-S8-aminomethyldihydrolipoyllysine + Tetrahydrofolate <=> Dihydrolipoylprotein + 5,10-Methylenetetrahydrofolate + Ammonia (R04125, EC 2.1.2.10). Catalysed by glycine cleavage system T protein (aminomethyltransferase): gcvT_2 (ENKNEFLB_02970).
- 5,10-Methylenetetrahydrofolate <=> Dihydrofolate. dUMP + 5,10-Methylenetetrahydrofolate <=> Dihydrofolate + dTMP (R02101, EC 2.1.1.45). Catalysed by thymidylate synthase: thyA (ENKNEFLB_02967).
- Dihydrofolate <=> Tetrahydrofolate. Tetrahydrofolate + NAD+ <=> Dihydrofolate + NADH + H+ (R00936, EC 1.5.1.3). Catalysed by dihydrofolate reductase: dhfrIII (ENKNEFLB_02966).
- Dihydrofolate <=> Tetrahydrofolate. Tetrahydrofolate + NADP+ <=> Dihydrofolate + NADPH + H+ (R00939, EC 1.5.1.3). Catalysed by dihydrofolate reductase: dhfrIII.
- 5,10-Methylenetetrahydrofolate => 5-Methyltetrahydrofolate. 5-Methyltetrahydrofolate + NAD+ <=> 5,10-Methylenetetrahydrofolate + NADH + H+ (R07168, EC 1.5.1.54). Catalysed by methylenetetrahydrofolate reductase (NADH): metF (ENKNEFLB_03231).
- 5,10-Methenyltetrahydrofolate => Folinic acid. Folinic acid <=> 5,10-Methenyltetrahydrofolate + H2O (R02300, EC 2.1.2.10). Catalysed by glycine cleavage system T protein (aminomethyltransferase): gcvT_2.
- Folinic acid => 5,10-Methenyltetrahydrofolate. ATP + Folinic acid + H+ <=> ADP + Orthophosphate + 5,10-Methenyltetrahydrofolate (R02301, EC 6.3.3.2). Catalysed by 5-formyltetrahydrofolate cyclo-ligase: ENKNEFLB_04012.
- 5,10-Methenyltetrahydrofolate => Tetrahydrofolate. 5'-Phosphoribosylglycinamide + 5,10-Methenyltetrahydrofolate + H2O <=> 5'-Phosphoribosyl-N-formylglycinamide + Tetrahydrofolate (R04326, EC 2.1.2.2). Catalysed by phosphoribosylglycinamide formyltransferase 1: purN (ENKNEFLB_01178).
- 10-Formyltetrahydrofolate => Tetrahydrofolate. 10-Formyltetrahydrofolate + H2O <=> Formate + Tetrahydrofolate (R00944, EC 3.5.1.10). Catalysed by formyltetrahydrofolate deformylase: purU (ENKNEFLB_04106).
- 10-Formyltetrahydrofolate => Tetrahydrofolate. L-Methionyl-tRNA + 10-Formyltetrahydrofolate <=> Tetrahydrofolate + N-Formylmethionyl-tRNA (R03940, EC 2.1.2.9). Catalysed by methionyl-tRNA formyltransferase: fmt (ENKNEFLB_02731).
- 10-Formyltetrahydrofolate <=> Tetrahydrofolate. 10-Formyltetrahydrofolate + 5'-Phosphoribosylglycinamide <=> Tetrahydrofolate + 5'-Phosphoribosyl-N-formylglycinamide (R04325, EC 2.1.2.2). Catalysed by phosphoribosylglycinamide formyltransferase 1: purN.
- 10-Formyltetrahydrofolate <=> Tetrahydrofolate. 10-Formyltetrahydrofolate + 1-(5'-Phosphoribosyl)-5-amino-4-imidazolecarboxamide <=> Tetrahydrofolate + 1-(5'-Phosphoribosyl)-5-formamido-4-imidazolecarboxamide (R04560, EC 2.1.2.3). Catalysed by phosphoribosylaminoimidazolecarboxamide formyltransferase / IMP cyclohydrolase: purH (ENKNEFLB_01179).
- Folate => Tetrahydrofolate. Tetrahydrofolate + 2 NAD+ <=> Folate + 2 NADH + 2 H+ (R00937, EC 1.5.1.3). Catalysed by dihydrofolate reductase: dhfrIII.
- Folate => Tetrahydrofolate. Tetrahydrofolate + 2 NADP+ <=> Folate + 2 NADPH + 2 H+ (R00940, EC 1.5.1.3). Catalysed by dihydrofolate reductase: dhfrIII.
- Folate <=> Dihydrofolate. Dihydrofolate + NAD+ <=> Folate + NADH + H+ (R02235, EC 1.5.1.3). Catalysed by dihydrofolate reductase: dhfrIII.
- Folate <=> Dihydrofolate. Dihydrofolate + NADP+ <=> Folate + NADPH + H+ (R02236, EC 1.5.1.3). Catalysed by dihydrofolate reductase: dhfrIII.

Modules complete in this genome
- Tetrahydrofolate biosynthesis, GTP => THF (M00126)
- Betaine biosynthesis, choline => betaine (M00555)
- Glycine cleavage system (M00621)
